A pathway in Canis familiaris.

Steps of the pathway:
- [Glycolysis] leads to Pyruvate
- Pyruvate leads to Acetyl CoA (catalysed by (PDHA2, PDHA1))
- Acetyl CoA leads to Acetylcholine (catalysed by CHAT)
- Acetylcholine -- Choline (catalysed by ACHE)
- Choline leads to Choline
- Choline leads to Phosphorylcholine (catalysed by CHKA)
- Choline leads to Acetylcholine (catalysed by CHAT)
- Phosphorylcholine leads to Cytidine diphosphate choline (catalysed by PCYT1A)
- Phosphorylcholine leads to Choline
- Cytidine diphosphate choline leads to Phosphatidylethanolamine
- Phosphatidylethanolamine leads to Phosphatidylcholine (catalysed by PEMT)
- Phosphatidylcholine leads to Glycerophosphocholine
- Glycerophosphocholine leads to Choline
- Acetate leads to Acetyl CoA
- Acetate -- Acetylcholine (catalysed by ACHE)

Gene products (7): PCYT1A, PDHA2, ACHE, PDHA1, PEMT, CHKA, CHAT

Small molecules: Cytidine diphosphate choline (HMDB0001413), Phosphatidylethanolamine (HMDB0060501), Phosphorylcholine (HMDB0001565), Acetylcholine (CAS 51-84-3), Choline (CAS 62-49-7), Glycerophosphocholine (CAS 28319-77-9), Phosphatidylcholine (HMDB0000564), Pyruvate (HMDB0000243), Acetyl CoA (CAS 72-89-9), Acetate (CAS 64-19-7)

This is the pathway: Acetylcholine synthesis
Organism: Canis familiaris. WikiPathways WP528.
This pathway was inferred from Homo sapiens pathway WP528.gpml (WP528_r139266) with a 85.0% conversion rate.
Classified as: acetylcholine metabolic pathway; cholinergic neuron

Acetylcholine is an important neurotransmitter. It can be rapidly released in the synaptic cleft upon activation of the neuron. In the synaptic cleft the compound is degraded rapidly into choline and acetate, this is essential for proper neuronal functioning. Choline and Acetate are taken up into the cytosol and recycled for the next activation.

Linked pathways: Glycolysis
References:
- Blusztajn JK et al. (1983) Choline and cholinergic neurons. Science. PMID 6867732